# Ribosome biogenesis in eukaryotes - Halobacterium litoreum
KEGG pathway hlu03008
Organism: Halobacterium litoreum (Prokaryotes > Archaea > Methanobacteriota > Halobacterium)
The steps and any description are KEGG's general ones. This genome's genes are matched to them by orthology.
Class: Genetic Information Processing > Translation

Genes
  LT972_04500: NOP58 family protein [K14564]
  LT972_10050: RNA-protein complex protein Nop10 [K11130]
  LT972_03040: ribonuclease P protein component 1 [K03538; EC 3.1.26.5]
  LT972_05640: ribonuclease P [K03537; EC 3.1.26.5]
  LT972_05650: ribonuclease P [K03539; EC 3.1.26.5]
  LT972_12925: NOG1 family protein [K06943]
  LT972_14350: hypothetical protein [K07562]
  LT972_14300: translation initiation factor IF-6 [K03264]
  LT972_05630: ribosome assembly factor SBDS [K14574]
  LT972_07095: AAA family ATPase [K18532; EC 2.7.4.3]
  LT972_13590: serine protein kinase RIO [K07178; EC 2.7.11.1]
  LT972_11845: AarF/UbiB family protein [K07179; EC 2.7.11.1]
